# Pantoea sp. SGAir0215

Carbohydrate-active enzymes of this genome, by CAZy family (locus or protein name [GenBank protein]).
Taxonomy ID: 2070353
Lineage: cellular organisms; Bacteria; Pseudomonadati; Pseudomonadota; Gammaproteobacteria; Enterobacterales; Erwiniaceae; Pantoea; unclassified Pantoea
Glycoside Hydrolases (GH) in 54 proteins; GlycosylTransferases (GT) in 55 proteins; Polysaccharide Lyases (PL) in 3 proteins; Carbohydrate Esterases (CE) in 3 proteins; Carbohydrate-Binding Modules (CBM) in 8 proteins

GH1
  C1N64_07500 [XIH48392.1]
  C1N64_21410 [XIH51106.1]
  C1N64_10665 [XIH48967.1]
  C1N64_19555 [XIH50559.1]
  C1N64_10070 [XIH48853.1]
  C1N64_21755 [XIH51170.1]
  C1N64_03190 [XIH47627.1]
GH2
  C1N64_04625 (LacZ) [XIH47873.1]
GH3
  C1N64_09145 [XIH48680.1]
  C1N64_10365 [XIH48912.1]
  C1N64_13225 [XIH49421.1]
GH4
  C1N64_19800 [XIH50603.1]
GH8
  C1N64_03540 [XIH47690.1]
GH10
  C1N64_04810 [XIH50898.1]
GH13
  C1N64_12030 (TreY) [XIH49203.1]
  C1N64_01545 [XIH47327.1]
  C1N64_14830 [XIH49723.1]
GH15
  C1N64_21895 [XIH51300.1]
  C1N64_09110 [XIH48673.1]
GH20
  C1N64_05310 [XIH47998.1]
GH23
  C1N64_10560 [XIH48947.1]
  C1N64_06145 [XIH48142.1]
  C1N64_19820 [XIH50606.1]
  C1N64_18240 [XIH50332.1]
GH23+CBM50+CBM50
  C1N64_07025 [XIH48305.1]
GH24
  C1N64_21145 [XIH50844.1]
  C1N64_16640 [XIH50043.1]
  C1N64_07340 [XIH48364.1]
GH28
  C1N64_08330 [XIH50935.1]
  C1N64_04590 [XIH47866.1]
GH31
  C1N64_00550 [XIH47140.1]
  C1N64_20600 [XIH50746.1]
GH32
  C1N64_04645 [XIH50896.1]
GH33
  C1N64_21590 [XIH51138.1]
GH37
  C1N64_10600 (TreA) [XIH48954.1]
  C1N64_19915 (TreF) [XIH50620.1]
GH43
  C1N64_06565 [XIH48222.1]
GH51
  C1N64_16780 [XIH50066.1]
GH73
  C1N64_10240 (FlgJ) [XIH48887.1]
GH77
  C1N64_13035 [XIH49388.1]
  C1N64_01570 [XIH47331.1]
GH102
  C1N64_19355 [XIH50527.1]
GH103
  C1N64_19050 [XIH50471.1]
GH105
  C1N64_05810 [XIH48083.1]
GH127
  C1N64_17880 [XIH50263.1]
GH186
  C1N64_16915 (MdoD) [XIH50090.1]
  C1N64_00445 [XIH47120.1]
  C1N64_10085 (MdoG) [XIH48856.1]
GHnc
  C1N64_20180 [XIH50670.1]
  C1N64_20150 [XIH50665.1]
GT1
  C1N64_22335 [XIH51269.1]
  C1N64_06635 [XIH48234.1]
GT2
  C1N64_02625 [XIH47525.1]
  C1N64_14795 [XIH49716.1]
  C1N64_04865 [XIH47918.1]
  C1N64_16000 [XIH49922.1]
  C1N64_16090 [XIH49940.1]
  C1N64_21700 [XIH51159.1]
  C1N64_04855 [XIH47916.1]
  C1N64_02605 [XIH47521.1]
  C1N64_10090 [XIH48857.1]
  C1N64_14790 [XIH49715.1]
  C1N64_16085 [XIH49939.1]
  C1N64_16015 [XIH49925.1]
  C1N64_09770 [XIH48800.1]
  C1N64_02585 [XIH47517.1]
  C1N64_03520 (BcsA) [XIH47686.1]
GT4
  C1N64_15995 [XIH49921.1]
  C1N64_16080 [XIH49938.1]
  C1N64_02595 [XIH47519.1]
  C1N64_02615 [XIH47523.1]
  C1N64_16065 [XIH49935.1]
  C1N64_02575 [XIH47515.1]
GT5
  C1N64_01610 [XIH47338.1]
GT8
  C1N64_15785 [XIH49884.1]
GT9
  C1N64_02600 [XIH47520.1]
  C1N64_02565 [XIH47513.1]
  C1N64_02610 (RfaQ) [XIH47522.1]
  C1N64_02570 [XIH47514.1]
  C1N64_10465 [XIH48931.1]
GT19
  C1N64_06900 [XIH48285.1]
GT20
  C1N64_14605 [XIH49681.1]
  C1N64_11200 [XIH50963.1]
GT26
  C1N64_03665 [XIH50883.1]
GT28
  C1N64_06465 (MurG) [XIH48203.1]
GT30
  C1N64_02620 [XIH47524.1]
GT35
  C1N64_13040 [XIH49389.1]
  C1N64_01605 [XIH47337.1]
  C1N64_01575 [XIH47332.1]
GT51
  C1N64_18130 [XIH50310.1]
  C1N64_06745 (MrcB) [XIH48254.1]
  C1N64_05025 [XIH47948.1]
  C1N64_01485 [XIH47316.1]
GT56
  C1N64_03655 [XIH47711.1]
GT81
  C1N64_14970 [XIH49750.1]
GT83
  C1N64_21715 [XIH51162.1]
GT119
  C1N64_06460 [XIH48202.1]
  C1N64_08465 [XIH50940.1]
GT120
  C1N64_03660 [XIH47712.1]
GT121
  C1N64_02580 [XIH47516.1]
GT122
  C1N64_16095 [XIH49941.1]
  C1N64_16010 [XIH49924.1]
GTnc
  C1N64_13260 [XIH49428.1]
  C1N64_16005 [XIH49923.1]
  C1N64_16625 [XIH50040.1]
PL1
  C1N64_12850 [XIH49355.1]
PL4
  C1N64_12845 [XIH49354.1]
PL38
  C1N64_06810 [XIH48267.1]
CE4
  C1N64_07070 (PuuE) [XIH48312.1]
CE9
  C1N64_08615 [XIH48581.1]
CE11
  C1N64_06495 (LpxC) [XIH48209.1]
CBM48+GH13
  C1N64_01625 [XIH47341.1]
  C1N64_12025 (GlgX) [XIH49202.1]
  C1N64_12035 (TreZ) [XIH49204.1]
  C1N64_01620 [XIH47340.1]
CBM50
  C1N64_19075 [XIH50475.1]
  C1N64_14410 [XIH49645.1]
CBM50+CBM50
  C1N64_00775 [XIH47185.1]